External stimuli response > toxic compounds > arsenic > vacuolar sequestration
Tarenaya hassleriana, MapMan bin assignment (PLAZA 5.0)

Identifier: 26.7.2.4
Parent bin: External stimuli response > toxic compounds > arsenic
Child terms with annotated genes: External stimuli response > toxic compounds > arsenic > vacuolar sequestration > glutathione S-conjugate transporter (2)

External stimuli response > toxic compounds > arsenic > vacuolar sequestration > glutathione S-conjugate transporter (2):
THA.LOC104800841, THA.LOC104800842
